Glycosphingolipid biosynthesis - globo and isoglobo series - Drosophila pseudoobscura
KEGG pathway dpo00603
Organism: Drosophila pseudoobscura (Eukaryotes > Animals > Insects > Diptera)
The steps and any description are KEGG's general ones. This genome's genes are matched to them by orthology.
Class: Metabolism > Glycan biosynthesis and metabolism

Reactions:
  Lactosylceramide => Globotriaosylceramide. UDP-D-galactose + Lactosylceramide <=> UDP + Globotriaosylceramide (R05960, EC 2.4.1.228). Catalysed by lactosylceramide 4-alpha-galactosyltransferase: 26532247, 4816947, 6903067.
  Globoside => Globotriaosylceramide. H2O + Globoside <=> N-Acetyl-D-galactosamine + Globotriaosylceramide (R05963, EC 3.2.1.52). Catalysed by hexosaminidase: Hexo1 (4812023), Hexo2 (4814710), 6901564.
  Forssman antigen => Globoside. H2O + Forssman antigen <=> N-Acetyl-D-galactosamine + Globoside (R05966, EC 3.2.1.49). Catalysed by alpha-N-acetylgalactosaminidase: 4803800, 6903316.
  Globoside => IV4-alpha-Gal-Gb4Cer. UDP-D-galactose + Globoside <=> UDP + IV4-alpha-Gal-Gb4Cer (R11376, EC 2.4.1.228). Catalysed by lactosylceramide 4-alpha-galactosyltransferase: 26532247, 4816947, 6903067.
  NORint => NOR2 antigen. UDP-D-galactose + NORint <=> UDP + NOR2 antigen (R11377, EC 2.4.1.228). Catalysed by lactosylceramide 4-alpha-galactosyltransferase: 26532247, 4816947, 6903067.

Compounds on the reference map, across all species:
Lactosylceramide; Globotriaosylceramide; Globoside; Forssman antigen; IV3GalNAcb-Gb4Cer; Galactosylgloboside; Monosialylgalactosylgloboside; Globo-H; V3(NeuAc)2-Gb5Cer; (Gal)3 (GalNAc)1 (Glc)1 (Neu5Ac)2 (Cer)1; (Gal)3 (GalNAc)1 (Glc)1 (GlcNAc)1 (Cer)1; (Gal)4 (GalNAc)1 (Glc)1 (GlcNAc)1 (Cer)1; (Gal)4 (GalNAc)1 (Glc)1 (GlcNAc)1 (LFuc)1 (Cer)1; GalGb3Cer; (Gal)4 (Glc)1 (Cer)1; (Gal)5 (Glc)1 (Cer)1; Disialosylglobopentaosylceramide; iGb4-Cer; iGb3-Cer; Globo-A; (Gal)2 (GalNAc)2 (Glc)1 (Cer)1; IV4-alpha-Gal-Gb4Cer; NORint; NOR2 antigen; Globo-B

Related pathways:
  Sphingolipid metabolism
